MapMan bin: Phytohormone action > abscisic acid > biosynthesis > neoxanthin cleavage protein
Species: Aegilops tauschii
Database: MapMan bin assignment (PLAZA 5.0)
Identifier: 11.1.1.4
Parent bin: Phytohormone action > abscisic acid > biosynthesis

Genes assigned to this bin (4):
AET5Gv20874800, AET2Gv20565300, AET2Gv20025800, AET5Gv20099800
